Organism: Micrococcus flavus. Proteins placed by automatic annotation (unreviewed entries).

Sub-pathway: dUMP from dCTP
Step 1 of 1: dCTP deaminase (dUMP-forming) (EC 3.5.4.30). Genes: dcd (BJ976_000319, A0A4Y8X1F0)
  dCTP + 2 H2O = dUMP + NH4(+) + diphosphate [RHEA:19205]

Sub-pathway: dUMP from dCTP (dUTP route)
Step 2 of 2: dUTP diphosphatase (EC 3.6.1.23). Genes: dut (BJ976_000876, A0A4Y8X2H4)
  dUTP + H2O = dUMP + diphosphate + H(+) [RHEA:10248]

Pathway: dUMP biosynthesis (pyrimidine metabolism) in Micrococcus flavus.
